A KEGG organism pathway
Organism: Trichormus variabilis (Prokaryotes > Bacteria > Cyanobacteriota > Trichormus)
Derived from the reference map by orthology, which does not show that the pathway is active here.

Genes
- Ava_1505: SSU ribosomal protein S1P [K02945]
- Ava_3732: SSU ribosomal protein S1P [K02945]
- Ava_2061: SSU ribosomal protein S2P [K02967]
- Ava_0697: SSU ribosomal protein S3P [K02982]
- Ava_4303: SSU ribosomal protein S4P [K02986]
- Ava_0707: SSU ribosomal protein S5P [K02988]
- Ava_2072: SSU ribosomal protein S6P [K02990]
- Ava_1289: SSU ribosomal protein S7P [K02992]
- Ava_0704: SSU ribosomal protein S8P [K02994]
- Ava_0719: SSU ribosomal protein S9P [K02996]
- Ava_1286: SSU ribosomal protein S10P [K02946]
- Ava_0714: SSU ribosomal protein S11P [K02948]
- Ava_1290: SSU ribosomal protein S12P [K02950]
- Ava_0713: SSU ribosomal protein S13P [K02952]
- Ava_1732: SSU ribosomal protein S14P [K02954]
- Ava_4651: SSU ribosomal protein S15P [K02956]
- Ava_4357: SSU ribosomal protein S16P [K02959]
- Ava_0700: SSU ribosomal protein S17P [K02961]
- Ava_1321: SSU ribosomal protein S18P [K02963]
- Ava_0695: SSU ribosomal protein S19P [K02965]
- Ava_4205: SSU ribosomal protein S20P [K02968]
- Ava_4355: SSU ribosomal protein S21P [K02970]
- Ava_4643: SSU ribosomal protein S21P [K02970]
- Ava_4447: SSU ribosomal protein S21P [K02970]
- Ava_2553: LSU ribosomal protein L1P [K02863]
- Ava_0694: LSU ribosomal protein L2P [K02886]
- Ava_0691: LSU ribosomal protein L3P [K02906]
- Ava_0692: LSU ribosomal protein L4P [K02926]
- Ava_0703: LSU ribosomal protein L5P [K02931]
- Ava_0705: LSU ribosomal protein L6P [K02933]
- Ava_2555: LSU ribosomal protein L12P [K02935]
- Ava_0329: LSU ribosomal protein L9P [K02939]
- Ava_2554: LSU ribosomal protein L10P [K02864]
- Ava_2552: LSU ribosomal protein L11P [K02867]
- Ava_0718: LSU ribosomal protein L13P [K02871]
- Ava_0701: LSU ribosomal protein L14P [K02874]
- Ava_0708: LSU ribosomal protein L15P [K02876]
- Ava_0698: LSU ribosomal protein L16P [K02878]
- Ava_0716: LSU ribosomal protein L17P [K02879]
- Ava_0706: LSU ribosomal protein L18P [K02881]
- Ava_2549: LSU ribosomal protein L19P [K02884]
- Ava_3448: LSU ribosomal protein L20P [K02887]
- Ava_1516: LSU ribosomal protein L21P [K02888]
- Ava_0696: LSU ribosomal protein L22P [K02890]
- Ava_0693: LSU ribosomal protein L23P [K02892]
- Ava_0702: LSU ribosomal protein L24P [K02895]
- Ava_2054: LSU ribosomal protein L25P [K02897]
- Ava_1515: LSU ribosomal protein L27P [K02899]
- Ava_0142: LSU ribosomal protein L28P [K02902]
- Ava_0699: LSU ribosomal protein L29P [K02904]
- Ava_0720: LSU ribosomal protein L31P [K02909]
- Ava_3613: LSU ribosomal protein L32P [K02911]
- Ava_1320: LSU ribosomal protein L33P [K02913]
- Ava_3432: LSU ribosomal protein L34P [K02914]
- Ava_3447: LSU ribosomal protein L35P [K02916]
- Ava_0712: LSU ribosomal protein L36P [K02919]
- Ava_R0006: 16S ribosomal RNA [K01977]
- Ava_R0024: 16S ribosomal RNA [K01977]
- Ava_R0053: 16S ribosomal RNA [K01977]
- Ava_R0035: 16S ribosomal RNA [K01977]
- Ava_R0009: 23S ribosomal RNA [K01980]
- Ava_R0023: 23S ribosomal RNA [K01980]
- Ava_R0038: 23S ribosomal RNA [K01980]
- Ava_R0050: 23S ribosomal RNA [K01980]
- Ava_R0010: 5S ribosomal RNA [K01985]
- Ava_R0039: 5S ribosomal RNA [K01985]
- Ava_R0022: 5S ribosomal RNA [K01985]
- Ava_R0049: 5S ribosomal RNA [K01985]

The pathway described above: Ribosome - Trichormus variabilis
KEGG pathway ava03010
Class: Genetic Information Processing > Translation
